Organism: Chloracidobacterium thermophilum B, genome GCF_000226295.1 (Acidobacteriota); 11 of 11 orthologous groups of one pathway present.

- MurA, UDP-N-acetylglucosamine enolpyruvyl transferase (COG0766; EC 2.5.1.7): CABTHER_RS10425 (WP_014100605.1, 442 aa)
  phosphoenolpyruvate + UDP-N-acetyl-alpha-D-glucosamine = UDP-N-acetyl-3-O-(1-carboxyvinyl)-alpha-D-glucosamine + phosphate
- MurB, UDP-N-acetylmuramate dehydrogenase (COG0812; 1.3.1.98): CABTHER_RS03180 (WP_014099136.1, 298 aa)
  UDP-N-acetyl-alpha-D-muramate + NADP(+) = UDP-N-acetyl-3-O-(1-carboxyvinyl)-alpha-D-glucosamine + NADPH + H(+)
- MurC, UDP-N-acetylmuramate-alanine ligase (COG0773; EC 6.3.2.8): CABTHER_RS03185 (WP_014099137.1, 455 aa), CABTHER_RS08630 (WP_014100243.1, 471 aa)
  UDP-N-acetyl-alpha-D-muramate + L-alanine + ATP = UDP-N-acetyl-alpha-D-muramoyl-L-alanine + ADP + phosphate + H(+)
- MurD, UDP-N-acetylmuramoylalanine-D-glutamate ligase (COG0771; EC 6.3.2.9): CABTHER_RS03200 (WP_014099140.1, 475 aa)
  UDP-N-acetyl-alpha-D-muramoyl-L-alanine + D-glutamate + ATP = UDP-N-acetyl-alpha-D-muramoyl-L-alanyl-D-glutamate + ADP + phosphate + H(+)
- MurE, UDP-N-acetylmuramyl tripeptide synthase (COG0769; EC 6.3.2.13): CABTHER_RS03215 (WP_014099143.1, 500 aa)
  UDP-N-acetyl-alpha-D-muramoyl-L-alanyl-D-glutamate + meso-2,6-diaminopimelate + ATP = UDP-N-acetyl-alpha-D-muramoyl-L-alanyl-gamma-D-glutamyl-meso-2,6-diaminopimelate + ADP + phosphate + H(+)
- MurF, UDP-N-acetylmuramyl pentapeptide synthase (COG0770; EC 6.3.2.10): CABTHER_RS03210 (WP_014099142.1, 472 aa)
  UDP-N-acetyl-alpha-D-muramoyl-L-alanyl-gamma-D-glutamyl-L-lysine + D-alanyl-D-alanine + ATP = UDP-N-acetyl-alpha-D-muramoyl-L-alanyl-gamma-D-glutamyl-L-lysyl-D-alanyl-D-alanine + ADP + phosphate + H(+)
- Rfe, UDP-N-acetylmuramyl pentapeptide phosphotransferase/UDP-N-acetylglucosamine-1-phosphate transferase (COG0472; EC 2.7.8.13): CABTHER_RS03205 (WP_014099141.1, 370 aa), CABTHER_RS14500 (WP_014101427.1, 523 aa)
  UDP-N-acetyl-alpha-D-muramoyl-L-alanyl-gamma-D-glutamyl-L-lysyl-D-alanyl-D-alanine + di-trans,octa-cis-undecaprenyl phosphate = Mur2Ac(oyl-L-Ala-gamma-D-Glu-L-Lys-D-Ala-D-Ala)-di-trans,octa-cis-undecaprenyl diphosphate + UMP
- MurG, UDP-N-acetylglucosamine:LPS N-acetylglucosamine transferase (COG0707; EC 2.4.1.227): CABTHER_RS03190 (WP_041569052.1, 358 aa), CABTHER_RS14460 (WP_014101419.1, 382 aa)
  Mur2Ac(oyl-L-Ala-gamma-D-Glu-L-Lys-D-Ala-D-Ala)-di-trans,octa-cis-undecaprenyl diphosphate + UDP-N-acetyl-alpha-D-glucosamine = beta-D-GlcNAc-(1->4)-Mur2Ac(oyl-L-Ala-gamma-D-Glu-L-Lys-D-Ala-D-Ala)-di-trans,octa-cis-undecaprenyl diphosphate + UDP + H(+)
- MurI, Glutamate racemase (COG0796; EC 5.1.1.3): CABTHER_RS08725 (WP_014100262.1, 270 aa)
  L-glutamate = D-glutamate
- DdlA, D-alanine-D-alanine ligase (COG1181; EC 6.3.2.4): CABTHER_RS05475 (WP_041569584.1, 366 aa)
  2 D-alanine + ATP = D-alanyl-D-alanine + ADP + phosphate + H(+)
- Alr, Alanine racemase (COG0787; EC 5.1.1.1): CABTHER_RS00260 (WP_187288385.1, 412 aa)
  L-alanine = D-alanine

Pathway or system: Mureine biosynthesis.
